One subsystem of EMBL GEMs Janibacter terrae NBRC 107853, a genome-scale metabolic model of Janibacter terrae NBRC 107853: 5 reactions and 6 genes.
The model file names no subsystems; reactions are grouped by the subsystem or pathway that their identifiers have in BiGG, VMH, KEGG or MetaCyc, so a group may be only a fragment of its pathway.

1. Malic enzyme (NAD), EC 1.1.1.39
   L-Malate + NAD+ -> CO2 + NADH + Pyruvate  (cytosol)
   Genes: WP_068325541.1

2. Malic enzyme (NADP), EC 1.1.1.40
   L-Malate + NADP+ -> CO2 + NADPH + Pyruvate  (cytosol)
   Genes: WP_068325541.1 or WP_068327252.1

3. Inorganic diphosphatase, EC 3.6.1.1
   H2O + Diphosphate -> H+ + 2 Phosphate  (cytosol)
   Genes: WP_068321213.1 or WP_068321439.1 or WP_068322461.1

4. Inorganic triphosphatase, EC 3.6.1.25
   H2O + Inorganic triphosphate -> H+ + Phosphate + Diphosphate  (cytosol)
   Genes: WP_068321439.1

5. Phosphoenolpyruvate carboxykinase, EC 4.1.1.49
   ATP + Oxaloacetate -> ADP + CO2 + Phosphoenolpyruvate  (cytosol)
   Genes: WP_068329487.1

Subsystem: Anaplerotic Reactions